Organism: Musa acuminata
Source: MapMan bin assignment (PLAZA 5.0)

Genes assigned to this bin (2):
- Ma04_g34090
- Ma06_g02900

MapMan bin: Protein biosynthesis > organelle machinery > mitochondrial ribosome > large ribosomal subunit proteome > component mtRPL19
Identifier: 17.7.1.1.18
Parent bin: Protein biosynthesis > organelle machinery > mitochondrial ribosome > large ribosomal subunit proteome
